Dimethylallyl diphosphate biosynthesis in Atrichornis clamosus

Class: Isoprenoid biosynthesis. Proteins placed by automatic annotation (unreviewed entries).

Sub-pathway: dimethylallyl diphosphate from isopentenyl diphosphate
Step 1 of 1: isopentenyl-diphosphate Delta-isomerase (EC 5.3.3.2). Genes: Idi1 (ATRCLA_R05162, A0A852NAP2)
  isopentenyl diphosphate = dimethylallyl diphosphate [RHEA:23284]
